A KEGG organism pathway
Organism: Chlamydia felis Fe/C-56 (Prokaryotes > Bacteria > Chlamydiota > Chlamydia)
Projected from a reference pathway through KEGG orthologs, so not all of it need apply to this organism.

Reaction sequence 1
(1) Pyruvate + Thiamin diphosphate => 2-(alpha-Hydroxyethyl)thiamine diphosphate. Pyruvate + Thiamin diphosphate <=> 2-(alpha-Hydroxyethyl)thiamine diphosphate + CO2 (R00014, EC 1.2.4.1). Catalysed by pyruvate dehydrogenase E1 component subunit alpha: pdhA (CF0529); pyruvate dehydrogenase E1 component subunit beta: pdhB (CF0530).
(2) 2-(alpha-Hydroxyethyl)thiamine diphosphate + Enzyme N6-(lipoyl)lysine <=> [Dihydrolipoyllysine-residue acetyltransferase] S-acetyldihydrolipoyllysine + Thiamin diphosphate (R03270, EC 1.2.4.1). Catalysed by pyruvate dehydrogenase E1 component subunit alpha: pdhA; pyruvate dehydrogenase E1 component subunit beta: pdhB.
(3) [Dihydrolipoyllysine-residue acetyltransferase] S-acetyldihydrolipoyllysine <=> Acetyl-CoA + Enzyme N6-(dihydrolipoyl)lysine. Acetyl-CoA + Enzyme N6-(dihydrolipoyl)lysine <=> CoA + [Dihydrolipoyllysine-residue acetyltransferase] S-acetyldihydrolipoyllysine (R02569, EC 2.3.1.12). Catalysed by pyruvate dehydrogenase E2 component (dihydrolipoyllysine-residue acetyltransferase): pdhC (CF0531).
* Alternative to steps 1-3: Pyruvate => Acetyl-CoA. Pyruvate + CoA + NAD+ <=> Acetyl-CoA + CO2 + NADH + H+ (R00209, EC 1.2.1.104). Catalysed by pyruvate dehydrogenase E1 component subunit alpha: pdhA; pyruvate dehydrogenase E1 component subunit beta: pdhB; dihydrolipoyl dehydrogenase: lpdA (CF0081); pyruvate dehydrogenase E2 component (dihydrolipoyllysine-residue acetyltransferase): pdhC.
(4) Enzyme N6-(dihydrolipoyl)lysine <=> Enzyme N6-(lipoyl)lysine. Enzyme N6-(dihydrolipoyl)lysine + NAD+ <=> Enzyme N6-(lipoyl)lysine + NADH + H+ (R07618, EC 1.8.1.4). Catalysed by dihydrolipoyl dehydrogenase: lpdA.

Further reactions
* Oxaloacetate <=> (S)-Malate. (S)-Malate + NAD+ <=> Oxaloacetate + NADH + H+ (R00342, EC 1.1.1.37). Catalysed by malate dehydrogenase: mdhC (CF0282).
* Phosphoenolpyruvate => Pyruvate. ATP + Pyruvate <=> ADP + Phosphoenolpyruvate (R00200, EC 2.7.1.40). Catalysed by pyruvate kinase: pyk (CF0336).
* Acetyl-CoA => Malonyl-CoA. ATP + Acetyl-CoA + HCO3- <=> ADP + Orthophosphate + Malonyl-CoA (R00742, EC 6.4.1.2). Catalysed by acetyl-CoA carboxylase, biotin carboxylase subunit: accC (CF0454); acetyl-CoA carboxylase carboxyl transferase subunit alpha: accA (CF0628); acetyl-CoA carboxylase carboxyl transferase subunit beta: accD (CF0660); acetyl-CoA carboxylase biotin carboxyl carrier protein: accB (CF0455).
* Phosphoenolpyruvate => Pyruvate. Nucleoside triphosphate + Pyruvate <=> NDP + Phosphoenolpyruvate (R02320, EC 2.7.1.40). Catalysed by pyruvate kinase: pyk.
* Oxaloacetate <=> Phosphoenolpyruvate. GTP + Oxaloacetate <=> GDP + Phosphoenolpyruvate + CO2 (R00431, EC 4.1.1.32). Catalysed by phosphoenolpyruvate carboxykinase (GTP): pckA (CF0098).
* Oxaloacetate <=> Phosphoenolpyruvate. ITP + Oxaloacetate <=> IDP + Phosphoenolpyruvate + CO2 (R00726, EC 4.1.1.32). Catalysed by phosphoenolpyruvate carboxykinase (GTP): pckA.
* (S)-Malate <=> Fumarate. (S)-Malate <=> Fumarate + H2O (R01082, EC 4.2.1.2). Catalysed by fumarate hydratase, class II: fumC (CF0267).

This pathway is Pyruvate metabolism - Chlamydia felis Fe/C-56.
KEGG pathway cfe00620
Class: Metabolism > Carbohydrate metabolism

Modules complete in this genome
* Pyruvate oxidation, pyruvate => acetyl-CoA (M00307)
